Protein modification > targeting peptide maturation > endomembrane system > gamma secretase complex > component NCT
Brassica oleracea, MapMan bin assignment (PLAZA 5.0)

Identifier: 18.11.1.5.2
Parent bin: Protein modification > targeting peptide maturation > endomembrane system > gamma secretase complex

Genes assigned to this bin (2):
- BolC4t25605H
- BolC4t25616H
